MapMan bin: Protein modification > phosphorylation
Species: Sorghum bicolor
Database: MapMan bin assignment (PLAZA 5.0)
Identifier: 18.4
Parent bin: Protein modification
Child terms with annotated genes: Protein modification > phosphorylation > TKL protein kinase superfamily (709); Protein modification > phosphorylation > protein kinase (CDC7) (1); Protein modification > phosphorylation > protein kinase (Haspin) (1); Protein modification > phosphorylation > bifunctional protein kinase and mRNA endoribonuclease (IRE) (1); Protein modification > phosphorylation > protein kinase (NAK) (3); Protein modification > phosphorylation > protein kinase (NEK) (6); Protein modification > phosphorylation > protein kinase (SCY1) (1); Protein modification > phosphorylation > protein kinase (TTK) (1); Protein modification > phosphorylation > protein kinase (ULK) (5); Protein modification > phosphorylation > protein kinase (VPS15) (1); Protein modification > phosphorylation > protein kinase (WEE) (1); Protein modification > phosphorylation > STE protein kinase superfamily (47); Protein modification > phosphorylation > protein kinase (TLK) (1); Protein modification > phosphorylation > atypical protein kinase (RIO) (3); Protein modification > phosphorylation > atypical protein kinase (ABC1) (16); Protein modification > phosphorylation > bifunctional cGMP-dependent protein kinase and phosphatase (PKG) (1); Protein modification > phosphorylation > protein tyrosine phosphatase (PTP) superfamily (7); Protein modification > phosphorylation > protein serine/threonine phosphatase superfamily (110); Protein modification > phosphorylation > protein aspartate phosphatase superfamily (22); Protein modification > phosphorylation > protein dual-specifity phosphatase families (7); Protein modification > phosphorylation > CMGC protein kinase superfamily (73); Protein modification > phosphorylation > CK protein kinase superfamily (16); Protein modification > phosphorylation > CAMK protein kinase superfamily (94); Protein modification > phosphorylation > AGC protein kinase superfamily (26); Protein modification > phosphorylation > protein kinase (Aurora) (4); Protein modification > phosphorylation > protein kinase (BUB) (1); Protein modification > phosphorylation > protein kinase (BUD32) (1)

Protein modification > phosphorylation > TKL protein kinase superfamily (709):
LOC8079309, LOC8084083, LOC8057418, LOC8080570, LOC8072571, LOC8057041, LOC8066710, LOC8068233, LOC8080642, LOC8077039, LOC8060573, LOC8061837, LOC8086128, LOC8064320, LOC8077612, LOC8069620, LOC8085177, LOC8062102, LOC8062096, LOC8061709, LOC8063084, LOC8071791, LOC8082097, LOC8057483, LOC8081303,
LOC8054286, LOC110432165, LOC8058616, LOC8061721, LOC8058434, LOC8066617, LOC8067139, LOC8059224, LOC8063373, LOC8077281, LOC8072689, LOC110430043, LOC8082892, Sobic.005G043900, LOC8084465, LOC8072352, LOC8057315, LOC8066997, LOC8069801, LOC8054707, LOC8068053, LOC8061838, LOC8056842, Sobic.006G152400, LOC8072158,
LOC8072826, LOC8056236, LOC8056847, LOC8061447, LOC110429859, LOC8056738, LOC8059990, LOC110429680, LOC8073556, LOC8066505, LOC110432592, LOC8060421, LOC8084087, LOC8083358, LOC8076157, LOC8076902, LOC8060039, LOC8060696, LOC8066850, LOC8058918, LOC8081002, LOC8054894, LOC8069976, LOC8060217, Sobic.005G179200,
LOC8080514, LOC8075580, LOC8063350, LOC110437091, LOC8080181, LOC110430087, LOC8065119, LOC8083758, LOC8068640, LOC8083608, LOC8063308, LOC8071456, LOC8078638, LOC8084556, LOC8071627, LOC8056416, LOC8086376, LOC8056241, LOC8080469, LOC8078334, LOC8073349, LOC110433822, Sobic.002G025100, LOC8074697, LOC8062186,
LOC8054312, LOC8084106, LOC8083103, LOC8080705, LOC8054825, Sobic.010G241900, LOC8055470, LOC8071257, LOC8059814, LOC8064177, LOC8067192, LOC8075509, LOC8063913, LOC8062853, LOC8064862, LOC8072346, LOC8080622, LOC8085559, LOC8066976, Sobic.007G038100, LOC8085478, LOC8075009, LOC8065176, LOC110435424, LOC8083028,
LOC8079880, LOC8078516, LOC8070717, LOC8084086, Sobic.002G326200, LOC8066276, LOC110430000, LOC8074075, LOC8078297, LOC8073628, LOC8068004, LOC8072164, Sobic.005G069166, LOC8071924, LOC8062054, LOC8071395, LOC8055820, LOC8058146, LOC8065160, LOC8079778, LOC8080325, LOC8080220, LOC8079599, LOC8063264, LOC110432326,
LOC8055088, Sobic.004G091700, Sobic.009G236300, LOC110433852, Sobic.006G229901, LOC8070711, LOC8068176, LOC8073567, LOC8075935, LOC8076444, LOC8071161, LOC110430757, LOC8067569, LOC8071262, LOC8067686, LOC8086136, LOC8081704, LOC8061458, LOC8054104, LOC8055319, LOC8066559, LOC8079445, LOC8077667, LOC8060396, LOC110430367,
LOC8059932, LOC8085390, LOC8077162, LOC8084706, LOC8086320, Sobic.008G130500, Sobic.006G140000, LOC8055303, LOC8076059, LOC8056778, LOC8072367, Sobic.003G097000, LOC8083890, LOC8054547, LOC110435763, Sobic.008G171200, LOC8078997, LOC8078311, LOC8063992, LOC110431654, LOC8074720, LOC8069942, LOC8070704, LOC8056355, LOC8055614,
LOC8085227, Sobic.009G005000, LOC8060038, LOC8085266, Sobic.002G428900, Sobic.008G053000, LOC8060171, LOC8054939, LOC8061781, LOC8069613, LOC8073249, LOC8070152, LOC8056260, LOC8084390, LOC8083339, LOC8071202, LOC8059170, LOC8084078, LOC8083002, LOC8068190, LOC8077858, LOC8058196, LOC8085682, LOC8076337, LOC8056568,
LOC8079536, LOC110430959, Sobic.010G025600, LOC8082005, LOC8069034, LOC8068399, LOC8074175, LOC8055093, LOC8057939, LOC8065581, LOC110436191, LOC8069729, LOC8058317, LOC8086402, LOC8076490, LOC8069331, LOC8055171, LOC8081937, Sobic.006G152200, LOC8072699, LOC8085201, LOC110435522, Sobic.002G024100, LOC8058795, LOC8074308,
LOC8066648, LOC8082708, LOC8080229, LOC8155298, LOC8085186, LOC8059231, LOC8055459, Sobic.002G288800, LOC8060685, LOC8079606, LOC8065940, LOC8069191, LOC8074779, LOC8073917, LOC8081708, LOC8066554, LOC8061471, LOC8065671, Sobic.007G020400, LOC8063102, LOC8068590, LOC8058390, LOC8084079, LOC8064458, Sobic.005G092401,
Sobic.008G052500, LOC110432053, LOC8057429, LOC8072408, LOC8063940, LOC8084620, LOC8074762, LOC8065265, LOC8061345, LOC8066783, LOC8080947, LOC8056791, LOC8077839, LOC8073070, LOC8075133, LOC8071256, LOC8081228, LOC8067876, LOC8055549, LOC8065125, LOC8079900, LOC8077321, LOC8068666, LOC8071043, LOC8082347,
LOC8077010, LOC8064083, LOC8082207, LOC8060369, LOC8070459, LOC8069520, LOC8081506, LOC8086209, LOC8076238, LOC8061848, LOC8078335, LOC8077700, LOC8061690, LOC8069232, LOC8059319, LOC8155558, LOC8068703, LOC8085399, LOC8073739, Sobic.002G107800, Sobic.001G019400, Sobic.006G086700, LOC8081598, Sobic.006G190300, LOC110430968,
LOC8058983, LOC8054530, LOC8062613, LOC8072162, LOC8070887, LOC8060368, Sobic.003G389900, LOC110437387, LOC8080895, LOC8060676, LOC8070309, LOC8082066, LOC8061432, LOC8064935, LOC8085099, LOC8084308, LOC8063758, LOC8059706, LOC110433754, LOC8068437, LOC8071285, LOC8055205, LOC8077919, LOC8065405, LOC8086374,
LOC8068505, LOC8080500, LOC8077533, LOC8075551, LOC8081364, LOC8074478, LOC8077005, LOC8056046, LOC8079372, LOC8079285, LOC8082958, LOC8062459, LOC8056383, LOC110432484, LOC8074614, LOC8066853, LOC8078517, LOC8064879, LOC8056509, LOC8055198, LOC8061821, LOC8055302, LOC8076487, LOC8055738, LOC8077011,
LOC8079310, LOC8069385, LOC8068699, LOC8054335, LOC8074820, LOC8078899, LOC8060655, Sobic.002G289500, LOC8054280, LOC8073017, LOC8068314, LOC8078927, LOC8074786, LOC8082069, LOC8076212, LOC8082249, LOC110430273, LOC8067936, LOC8084183, LOC8079706, LOC8055748, LOC8076159, Sobic.005G093101, LOC8067352, LOC8055570,
LOC8058546, Sobic.001G237100, Sobic.005G070000, LOC8078072, LOC8071847, LOC8055501, Sobic.006G229800, Sobic.004G091300, LOC8081116, Sobic.005G055900, LOC8062282, LOC8085138, LOC8079459, LOC8056446, LOC8063791, LOC8080680, LOC8056187, LOC8075547, LOC8065429, LOC8065535, LOC8086416, Sobic.003G069601, LOC8070679, LOC8076615, LOC8079410,
LOC8084181, LOC8082457, LOC8076985, LOC8081008, LOC8060180, Sobic.005G060700, Sobic.008G004500, LOC8082882, LOC8061009, LOC8067401, LOC110434900, LOC8077089, LOC110430887, LOC8070777, LOC8069102, LOC8066557, LOC8065272, LOC8074000, LOC110430570, LOC8083319, LOC8061972, LOC8066163, LOC8079480, LOC110431730, LOC8071589,
Sobic.003G114700, LOC8071855, LOC8084182, LOC8064362, LOC8072696, LOC8070332, LOC8068919, LOC8080786, LOC8054401, LOC8075148, LOC8075158, LOC8059071, LOC8073275, LOC8067974, LOC8073748, LOC8076443, LOC8071713, LOC8079731, LOC8072825, Sobic.001G075000, LOC8077059, LOC8080064, LOC8060016, LOC8084167, LOC8078309,
LOC8069127, LOC8054595, LOC8073609, LOC8086390, LOC8059904, LOC8075992, LOC8059919, LOC8074703, LOC8078202, Sobic.007G208700, LOC8078425, LOC8073798, Sobic.008G175032, LOC110430871, Sobic.003G081700, LOC8054567, LOC8069730, LOC8055909, LOC8054722, LOC8055762, LOC8054509, LOC8077192, LOC8077193, LOC8065239, Sobic.005G093600,
LOC8078589, LOC8081452, LOC8065306, LOC8055230, LOC8078161, LOC8065467, LOC8067810, Sobic.007G038200, LOC8057898, LOC8085575, LOC8060699, LOC8065393, LOC8075356, LOC8069400, LOC8058624, LOC8071559, LOC8059357, LOC8074385, LOC8062168, LOC8059666, Sobic.006G246400, LOC8066702, LOC8080748, LOC8062778, LOC110436363,
LOC8068072, LOC8085715, LOC8069947, LOC8070079, LOC8076146, LOC110435241, LOC8079598, LOC8067515, LOC110433331, LOC110433526, LOC8082198, LOC8084122, LOC8083954, LOC110432955, LOC8068122, LOC8059859, LOC8056315, LOC8066951, LOC8061044, LOC8079585, LOC8079324, LOC8063861, LOC8076071, LOC8067000, LOC8081731,
LOC8067062, LOC8061117, LOC8054721, LOC8068291, LOC8070871, LOC8074147, LOC8059918, LOC8085921, LOC8075388, LOC8057700, LOC8084309, LOC8066998, LOC8055504, LOC8065040, Sobic.005G220300, LOC8071680, LOC8058419, LOC110434614, LOC8084901, LOC8055089, LOC8064154, LOC8069057, LOC110436539, LOC8084408, LOC8079747,
LOC110432327, LOC110431018, LOC8062169, LOC8063951, Sobic.006G228833, LOC8066181, LOC8078482, LOC110430773, LOC8071595, LOC8069933, LOC8064756, LOC8055327, LOC8078629, LOC8062182, LOC8073419, LOC8067042, LOC8070999, LOC8078485, LOC8077644, Sobic.002G326400, Sobic.005G037100, LOC8071526, LOC8082337, LOC8081710, LOC8068088,
LOC8083799, LOC8075462, LOC8066502, LOC8058136, LOC8059856, LOC8055393, Sobic.002G350901, LOC8079326, LOC8078562, LOC8066619, LOC8076979, LOC8056838, LOC8084105, LOC110432241, LOC8080263, LOC8074761, LOC8082381, LOC8079352, LOC8059924, LOC110435402, LOC110436366, LOC8077666, LOC8072570, LOC8070545, LOC8057178,
LOC8060481, LOC8080072, LOC8079607, LOC8070591, LOC8069382, LOC8082671, LOC8064033, LOC8059428, LOC8073019, LOC8057248, LOC8082035, LOC8074657, LOC8069199, LOC8079129, LOC8072749, LOC8060841, LOC8065989, LOC8071032, LOC8069361, LOC8085264, LOC8058619, Sobic.005G089500, LOC8079975, LOC8077225, LOC8067922,
LOC8084085, LOC8067781, LOC8063328, LOC8079882, LOC8072835, LOC8062581, LOC8085533, LOC8073758, LOC8074344, LOC8080641, LOC8077308, LOC8063337, LOC8084080, LOC110432163, LOC8084076, LOC8074343, Sobic.007G200300, LOC8057038, LOC8076412, LOC8060585, LOC8071604, LOC8074698, LOC8085398, LOC8073820, LOC8062558,
LOC8081702, LOC8076307, LOC8084344, LOC8073929, LOC8079586, LOC8080827, LOC8084179, LOC8059618, LOC8084617, LOC110431998, LOC8058412, LOC8077767, LOC8059691, LOC8060690, LOC8057059, LOC8079921, LOC8078863, LOC8055990, LOC8057037, LOC8067286, LOC8074484, LOC8078505, LOC8062611, LOC8058218, LOC8059492,
LOC8065444, LOC8076069, LOC8074764, LOC8079311, LOC8074203, LOC8082987, LOC8069398, LOC8066038, LOC8077318

Protein modification > phosphorylation > protein kinase (CDC7) (1):
LOC8055633

Protein modification > phosphorylation > protein kinase (Haspin) (1):
- LOC8073080 (serine/threonine-protein kinase haspin homolog)

Protein modification > phosphorylation > bifunctional protein kinase and mRNA endoribonuclease (IRE) (1):
LOC8077273

Protein modification > phosphorylation > protein kinase (NAK) (3):
LOC110432527, LOC110432899, LOC110434941

Protein modification > phosphorylation > protein kinase (NEK) (6):
- LOC8058957 (serine/threonine-protein kinase Nek5)
- LOC8062234 (serine/threonine-protein kinase Nek1)
- LOC8070118 (serine/threonine-protein kinase Nek2)
- LOC8081187 (serine/threonine-protein kinase Nek3)
- LOC8055431 (serine/threonine-protein kinase Nek6)
- LOC8058528 (serine/threonine-protein kinase Nek4)

Protein modification > phosphorylation > protein kinase (SCY1) (1):
- LOC8054382 (SCY1-like protein 2)

Protein modification > phosphorylation > protein kinase (TTK) (1):
LOC8063407

Protein modification > phosphorylation > protein kinase (ULK) (5):
LOC8084950, LOC8085809, LOC8085724, LOC8076504, LOC8081326

Protein modification > phosphorylation > protein kinase (VPS15) (1):
- LOC8084642 (probable serine/threonine-protein kinase vps15)

Protein modification > phosphorylation > protein kinase (WEE) (1):
- LOC8069939 (wee1-like protein kinase)

Protein modification > phosphorylation > STE protein kinase superfamily (47):
LOC110430056 LOC110430990 LOC110431018 LOC110434163 LOC110435646 LOC110436940 LOC8054301 LOC8055670 LOC8056210 LOC8056594 LOC8056863 LOC8059201 LOC8060760 LOC8062456 LOC8062904 LOC8063380 LOC8063411 LOC8064268 LOC8065440 LOC8065687 LOC8067301 LOC8068066 LOC8069002 LOC8069003 LOC8070270
LOC8070657 LOC8071403 LOC8073479 LOC8073889 LOC8075371 LOC8075833 LOC8076044 LOC8076061 LOC8077618 LOC8078303 LOC8078939 LOC8078962 LOC8080005 LOC8080727 LOC8082709 LOC8082729 LOC8083085 LOC8084031 LOC8084274 LOC8085608 LOC8086193 LOC8086227

Protein modification > phosphorylation > protein kinase (TLK) (1):
LOC8086247

Protein modification > phosphorylation > atypical protein kinase (RIO) (3):
LOC8060614 LOC8073903 LOC8077396

Protein modification > phosphorylation > atypical protein kinase (ABC1) (16):
LOC8070268, LOC8060365, LOC8056443, LOC8079555, LOC8070393, LOC8059762, LOC8084673, LOC8054123, LOC8078453, LOC8086269, LOC8060068, LOC8065567, LOC8058585, LOC8078693, LOC8058336, LOC110432846

Protein modification > phosphorylation > bifunctional cGMP-dependent protein kinase and phosphatase (PKG) (1):
LOC8060394

Protein modification > phosphorylation > protein tyrosine phosphatase (PTP) superfamily (7):
- LOC110430736 (probable tyrosine-protein phosphatase At1g05000)
- LOC8057823 (putative low molecular weight protein-tyrosine-phosphatase slr0328)
- LOC8062593 (probable tyrosine-protein phosphatase At1g05000)
- LOC8072764 (protein-tyrosine-phosphatase PTP1)
- LOC8076270 (RNA polymerase II subunit A C-terminal domain phosphatase SSU72)
- LOC8076289 (protein-tyrosine-phosphatase PTP1)
- Sobic.004G312800

Protein modification > phosphorylation > protein serine/threonine phosphatase superfamily (110):
- LOC110430337 (probable protein phosphatase 2C 49)
- LOC110430817 (serine/threonine protein phosphatase 2A 57 kDa regulatory subunit B')
- LOC110430818 (probable protein phosphatase 2C 59)
- LOC110431226 (serine/threonine-protein phosphatase 2A 65 kDa regulatory subunit A)
- LOC110431277 (serine/threonine-protein phosphatase 2A 65 kDa regulatory subunit A)
- LOC110434471 (probable protein phosphatase 2C 25)
- LOC110434642 (serine/threonine-protein phosphatase PP1)
- LOC110434866 (serine/threonine protein phosphatase 2A 55 kDa regulatory subunit B)
- LOC110436374 (probable protein phosphatase 2C 40)
- LOC110436798 (serine/threonine-protein phosphatase 7)
- LOC110437138 (serine/threonine-protein phosphatase PP2A-2 catalytic subunit)
- LOC110437163 (probable protein phosphatase 2C 44)
- LOC8054222 (probable protein phosphatase 2C 29)
- LOC8054391 (probable protein phosphatase 2C 7)
- LOC8054565 (probable protein phosphatase 2C 68)
- LOC8055209 (probable protein phosphatase 2C 66)
- LOC8055509 (probable protein phosphatase 2C 73)
- LOC8056348 (probable protein phosphatase 2C 64)
- LOC8057161 (probable protein phosphatase 2C 74)
- LOC8057236 (serine/threonine-protein phosphatase BSL2 homolog)
- LOC8057365 (protein phosphatase 2C 35)
- LOC8057403 (probable protein phosphatase 2C 28)
- LOC8057697 (probable protein phosphatase 2C 43)
- LOC8058260 (probable protein phosphatase 2C 8)
- LOC8058806 (probable protein phosphatase 2C 47)
- LOC8058855 (probable protein phosphatase 2C 56)
- LOC8058897 (probable protein phosphatase 2C 9)
- LOC8059235 (serine/threonine-protein phosphatase PP1)
- LOC8059639 (shewanella-like protein phosphatase 1)
- LOC8059832 (serine/threonine-protein phosphatase PP2A-4 catalytic subunit)
- LOC8060164 (serine/threonine protein phosphatase 2A 57 kDa regulatory subunit B')
- LOC8060891 (serine/threonine protein phosphatase 2A 57 kDa regulatory subunit B')
- LOC8061070 (probable protein phosphatase 2C 50)
- LOC8061878 (serine/threonine protein phosphatase 2A 57 kDa regulatory subunit B')
- LOC8061986 (serine/threonine protein phosphatase 2A 55 kDa regulatory subunit B)
- LOC8062062 (serine/threonine-protein phosphatase PP-X isozyme 2)
- LOC8062264 (putative serine/threonine-protein phosphatase PP2A-4 catalytic subunit)
- LOC8062675 (uncharacterized LOC8062675)
- LOC8062848 (probable protein phosphatase 2C 72)
- LOC8063094 (phytochrome-associated serine/threonine-protein phosphatase)
- LOC8063560 (serine/threonine protein phosphatase 2A 57 kDa regulatory subunit B')
- LOC8063707 (probable protein phosphatase 2C 69)
- LOC8063944 (probable protein phosphatase 2C 44)
- LOC8065001 (probable protein phosphatase 2C 60)
- LOC8065034 (serine/threonine-protein phosphatase PP2A-1 catalytic subunit)
- LOC8065298 (probable protein phosphatase 2C 52)
- LOC8065319 (probable protein phosphatase 2C 53)
- LOC8065402 (probable protein phosphatase 2C 54)
- LOC8065924 (serine/threonine-protein phosphatase 5)
- LOC8067423 (probable serine/threonine protein phosphatase 2A regulatory subunit B''delta)
- LOC8067590 (probable protein phosphatase 2C 73)
- LOC8068186 (probable protein phosphatase 2C 47)
- LOC8068679 (putative protein phosphatase 2C 46)
- LOC8069351 (probable protein phosphatase 2C 58)
- LOC8069480 (serine/threonine-protein phosphatase BSL1 homolog)
- LOC8069499 (probable serine/threonine-protein phosphatase 2A regulatory subunit B'' subunit TON2)
- LOC8069536 (serine/threonine-protein phosphatase PP1)
- LOC8069553 (probable protein phosphatase 2C 3)
- LOC8069785 (probable protein phosphatase 2C 50)
- LOC8070263 (probable protein phosphatase 2C 45)
- LOC8071188 (serine/threonine-protein phosphatase 4 regulatory subunit 3)
- LOC8072473 (serine/threonine protein phosphatase 2A 55 kDa regulatory subunit B)
- LOC8072607 (probable protein phosphatase 2C 15)
- LOC8072718 (serine/threonine protein phosphatase 2A 57 kDa regulatory subunit B')
- LOC8073189 (probable protein phosphatase 2C 26)
- LOC8073551 (serine/threonine-protein phosphatase PP2A-1 catalytic subunit)
- LOC8073783 (probable protein phosphatase 2C 12)
- LOC8074049 (serine/threonine protein phosphatase 2A 57 kDa regulatory subunit B')
- LOC8074196 (probable protein phosphatase 2C 70)
- LOC8074621 (probable protein phosphatase 2C 51)
- LOC8074636 (probable protein phosphatase 2C 45)
- LOC8074747 (probable protein phosphatase 2C 41)
- LOC8075245 (probable protein phosphatase 2C 39)
- LOC8075330 (serine/threonine-protein phosphatase PP1)
- LOC8076142 (serine/threonine-protein phosphatase PP1)
- LOC8076434 (serine/threonine-protein phosphatase 4 regulatory subunit 2)
- LOC8076789 (shewanella-like protein phosphatase 2)
- LOC8077516 (probable protein phosphatase 2C 33)
- LOC8077623 (probable protein phosphatase 2C 11)
- LOC8077796 (probable protein phosphatase 2C 75)
- LOC8078159 (probable protein phosphatase 2C 2)
- LOC8078344 (probable protein phosphatase 2C 13)
- LOC8078397 (serine/threonine-protein phosphatase PP1 isozyme 2)
- LOC8078643 (probable protein phosphatase 2C 6)
- LOC8078786 (serine/threonine protein phosphatase 2A 57 kDa regulatory subunit B')
- LOC8079450 (serine/threonine protein phosphatase 2A regulatory subunit B''beta)
- LOC8080114 (probable protein phosphatase 2C 58)
- LOC8080206 (probable protein phosphatase 2C 36)
- LOC8080443 (probable protein phosphatase 2C 12)
- LOC8080725 (probable protein phosphatase 2C 62)
- LOC8081429 (probable protein phosphatase 2C 32)
- LOC8081505 (probable protein phosphatase 2C 31)
- LOC8082239 (probable protein phosphatase 2C 57)
- LOC8082494 (serine/threonine protein phosphatase 2A 55 kDa regulatory subunit B)
- LOC8082597 (protein phosphatase 2C 32)
- LOC8083404 (probable protein phosphatase 2C 37)
- LOC8084009 (probable protein phosphatase 2C 33)
- LOC8084425 (serine/threonine-protein phosphatase BSL2 homolog)
- LOC8084505 (probable protein phosphatase 2C 14)
- LOC8084609 (serine/threonine protein phosphatase 2A 57 kDa regulatory subunit B')
- LOC8084727 (probable protein phosphatase 2C 48)
- LOC8084937 (probable protein phosphatase 2C 31)
- LOC8084948 (probable protein phosphatase 2C 30)
- LOC8085908 (probable protein phosphatase 2C 34)
- LOC8086323 (serine/threonine-protein phosphatase 4 regulatory subunit 3)
- LOC8155526 (probable protein phosphatase 2C 27)
- Sobic.001G342700
- Sobic.001G425000
- Sobic.003G198900
- Sobic.009G110300

Protein modification > phosphorylation > protein aspartate phosphatase superfamily (22):
LOC8060121, Sobic.003G179400, LOC8063865, LOC8063118, LOC8074805, LOC8061792, LOC110433020, LOC8076850, LOC110433936, LOC8080494, LOC8084875, LOC8083123, Sobic.004G330300, LOC8065925, LOC8068174, LOC8081988, LOC8069340, LOC8057753, LOC8086224, LOC8079233, LOC8082870, LOC8080268

Protein modification > phosphorylation > protein dual-specifity phosphatase families (7):
- LOC8056716 (dual specificity protein phosphatase 1B)
- LOC8060342 (dual specificity protein phosphatase PHS1)
- LOC8068698 (protein-tyrosine-phosphatase MKP1)
- LOC8071772 (protein-tyrosine-phosphatase IBR5)
- LOC8072850 (protein-tyrosine-phosphatase IBR5)
- LOC8075328 (dual specificity protein phosphatase PHS1)
- LOC8083777 (dual specificity protein phosphatase 12)

Protein modification > phosphorylation > CMGC protein kinase superfamily (73):
- LOC110430267 (mitogen-activated protein kinase 14-like)
- LOC110433974 (shaggy-related protein kinase alpha-like)
- LOC110433795 (mitogen-activated protein kinase 8)
- LOC8071336 (mitogen-activated protein kinase 1)
- LOC110432860 (serine/threonine-protein kinase AFC2-like)
- LOC8076598 (mitogen-activated protein kinase 2)
- LOC8081615 (casein kinase II subunit alpha)
- LOC8064141 (serine/threonine-protein kinase STN8, chloroplastic)
- LOC8077276 (serine/threonine-protein kinase SRPK)
- LOC110431830 (putative casein kinase II subunit beta-4)
- LOC110430223 (serine/threonine-protein kinase STN7, chloroplastic)
- LOC110436372 (casein kinase II subunit beta-1-like)
- LOC8060631 (probable serine/threonine-protein kinase At1g54610)
- LOC8079827 (probable serine/threonine-protein kinase At1g54610)
- LOC8063186 (shaggy-related protein kinase alpha)
- LOC8083977 (casein kinase II subunit alpha)
- LOC8063822 (mitogen-activated protein kinase 4)
- LOC8057751 (serine/threonine-protein kinase ppk15)
- LOC8083810 (mitogen-activated protein kinase 10)
- LOC8073873 (cyclin-dependent kinase F-4)
- LOC8085371 (cyclin-dependent kinase F-1)
- LOC8071026 (serine/threonine-protein kinase prp4)
- LOC110433910 (mitogen-activated protein kinase 10)
- LOC110435568 (mitogen-activated protein kinase 15-like)
- LOC8062876 (mitogen-activated protein kinase 6)
- LOC8079643 (shaggy-related protein kinase kappa)
- LOC8086278 (cyclin-dependent kinase E-1)
- Sobic.007G013300
- LOC8063066 (probable serine/threonine-protein kinase At1g09600)
- LOC8068271 (cyclin-dependent kinase A-2)
- LOC8085835 (casein kinase II subunit alpha-2)
- Sobic.001G107500
- LOC8082295 (probable serine/threonine-protein kinase At1g54610)
- LOC110431248 (mitogen-activated protein kinase 5)
- LOC8074628 (mitogen-activated protein kinase 3)
- LOC8067161 (cyclin-dependent kinase B1-1)
- LOC8077229 (SRSF protein kinase 1)
- LOC110434630 (serine/threonine-protein kinase AFC2)
- LOC8084316 (shaggy-related protein kinase GSK1)
- Sobic.001G090100
- LOC110431890 (cyclin-dependent kinase F-3)
- LOC8058453 (cyclin-dependent kinase B2-1)
- LOC8074412 (probable serine/threonine-protein kinase At1g54610)
- LOC8068895 (probable serine/threonine-protein kinase At1g54610)
- LOC8066914 (cyclin-dependent kinase F-4)
- LOC8083794 (mitogen-activated protein kinase 17)
- LOC8063610 (mitogen-activated protein kinase 7)
- LOC8057088 (uncharacterized LOC8057088)
- LOC8054944 (mitogen-activated protein kinase 16)
- LOC8085576 (shaggy-related protein kinase eta)
- LOC8076846 (cyclin-dependent kinase C-2)
- LOC8073868 (serine/threonine-protein kinase minibrain)
- LOC8072561 (uncharacterized LOC8072561)
- LOC8069938 (mitogen-activated protein kinase 13)
- LOC110436093 (cyclin-dependent kinase G-2)
- LOC8084325 (probable serine/threonine-protein kinase At1g54610)
- LOC8059994 (uncharacterized LOC8059994)
- LOC8075363 (probable serine/threonine-protein kinase At1g54610)
- LOC8059476 (cell division control protein 2 homolog)
- LOC8076855 (cyclin-dependent kinase D-1)
- LOC110432853 (putative casein kinase II subunit beta-4)
- LOC8082466 (serine/threonine-protein kinase AFC3)
- LOC8072422 (cyclin-dependent kinase G-1)
- LOC8072402 (glycogen synthase kinase-3 homolog MsK-3)
- Sobic.006G204900
- LOC110433957 (serine/threonine-protein kinase AFC1-like)
- LOC8082816 (probable serine/threonine-protein kinase At1g09600)
- LOC8055162 (cyclin-dependent kinase B2-1)
- LOC8068185 (shaggy-related protein kinase alpha)
- LOC8068131 (probable serine/threonine-protein kinase At1g54610)
- LOC8065598 (mitogen-activated protein kinase 12)
- Sobic.005G087300
- LOC8065266 (serine/threonine-protein kinase prpf4B)

Protein modification > phosphorylation > CK protein kinase superfamily (16):
LOC110437676, LOC8078617, LOC8069705, LOC8080525, LOC8080405, LOC110433807, LOC8066158, LOC8084684, LOC110433550, LOC8066565, LOC8059167, LOC8055724, LOC110436292, LOC8081272, LOC8070490, LOC110432526

Protein modification > phosphorylation > CAMK protein kinase superfamily (94):
LOC110431613, LOC110431683, LOC110432514, LOC110432856, LOC110433368, LOC110433589, LOC110434658, LOC110435572, LOC110436331, LOC110436350, LOC110436395, LOC8054150, LOC8054903, LOC8055912, LOC8055914, LOC8056357, LOC8056596, LOC8057328, LOC8058201, LOC8058345, LOC8058510, LOC8059106, LOC8060254, LOC8060255, LOC8060301,
LOC8060443, LOC8060692, LOC8061292, LOC8061293, LOC8061380, LOC8061428, LOC8061558, LOC8062118, LOC8062515, LOC8062861, LOC8063060, LOC8063394, LOC8063532, LOC8063549, LOC8064002, LOC8064074, LOC8064171, LOC8064175, LOC8064754, LOC8064977, LOC8065171, LOC8066450, LOC8067503, LOC8067611, LOC8068195,
LOC8068369, LOC8069187, LOC8069270, LOC8069711, LOC8071421, LOC8072100, LOC8073650, LOC8074475, LOC8074867, LOC8074979, LOC8075934, LOC8076020, LOC8076093, LOC8076280, LOC8076517, LOC8076654, LOC8076997, LOC8077115, LOC8077845, LOC8078229, LOC8079226, LOC8079804, LOC8080496, LOC8080783, LOC8081148,
LOC8082266, LOC8082417, LOC8083566, LOC8083660, LOC8083974, LOC8084131, LOC8084132, LOC8084231, LOC8084314, LOC8084441, LOC8084678, LOC8084962, LOC8085430, LOC8085698, LOC8085707, Sobic.002G034700, Sobic.002G231300, Sobic.008G016200, Sobic.009G167900

Protein modification > phosphorylation > AGC protein kinase superfamily (26):
LOC110432876, LOC8056542, LOC8065879, LOC8055637, LOC8073694, LOC8067426, LOC8072895, LOC8072957, LOC8063388, LOC8055357, LOC110431642, LOC8060994, LOC110431263, LOC8055869, LOC8074458, LOC110429678, LOC8084469, LOC8069866, LOC8084366, LOC8078094, LOC8064038, LOC8063251, LOC8067494, LOC8081625, LOC8077718,
LOC8083346

Protein modification > phosphorylation > protein kinase (Aurora) (4):
- LOC8068154 (serine/threonine-protein kinase Aurora-3)
- LOC8078731 (serine/threonine-protein kinase Aurora-2)
- LOC8064216 (serine/threonine-protein kinase Aurora-2)
- LOC8086190 (serine/threonine-protein kinase Aurora-3)

Protein modification > phosphorylation > protein kinase (BUB) (1):
LOC8077487

Protein modification > phosphorylation > protein kinase (BUD32) (1):
LOC8059455
